A KEGG organism pathway
Organism: Actinobacillus equuli subsp. equuli (Prokaryotes > Bacteria > other Gammaproteobacteria > Actinobacillus)
Derived from the reference map by orthology, which does not show that the pathway is active here.

## Reactions
1-Hydroxymethylnaphthalene => 1-Naphthaldehyde. 1-Hydroxymethylnaphthalene + NAD+ <=> 1-Naphthaldehyde + NADH + H+ (R06917, EC 1.1.1.1). Catalysed by S-(hydroxymethyl)glutathione dehydrogenase / alcohol dehydrogenase: ACEE_11055; acetaldehyde dehydrogenase / alcohol dehydrogenase: ACEE_01480.
(2-Naphthyl)methanol => 2-Naphthaldehyde. (2-Naphthyl)methanol + NAD+ <=> 2-Naphthaldehyde + NADH + H+ (R06927, EC 1.1.1.1). Catalysed by S-(hydroxymethyl)glutathione dehydrogenase / alcohol dehydrogenase: ACEE_11055; acetaldehyde dehydrogenase / alcohol dehydrogenase: ACEE_01480.

This pathway is Naphthalene degradation - Actinobacillus equuli subsp. equuli.
KEGG pathway aeu00626
Class: Metabolism > Xenobiotics biodegradation and metabolism
